Gluconeogenesis in Listeria cornellensis FSL F6-0969

Class: Carbohydrate biosynthesis. Proteins placed by automatic annotation (unreviewed entries).

Member: fructose-bisphosphatase (EC 3.1.3.11). Genes: fbp (PCORN_11262, W7C248)
  beta-D-fructose 1,6-bisphosphate + H2O = beta-D-fructose 6-phosphate + phosphate [RHEA:11064]
Member: glucose-6-phosphate isomerase (EC 5.3.1.9). Genes: pgi (PCORN_05002, W7BXN5)
  alpha-D-glucose 6-phosphate = beta-D-fructose 6-phosphate [RHEA:11816]
Member: triose-phosphate isomerase (EC 5.3.1.1). Genes: tpiA (PCORN_01375, W7BZG7)
  D-glyceraldehyde 3-phosphate = dihydroxyacetone phosphate [RHEA:18585]
Member: L-serine ammonia-lyase (EC 4.3.1.17). Genes: PCORN_06995 (W7CEH7)
  L-serine = pyruvate + NH4(+) [RHEA:19169]
